DNA replication in Mucilaginibacter corticis

Class: Genetic information processing. Proteins placed by automatic annotation (unreviewed entries).

Member: ribonucleoside-diphosphate reductase (EC 1.17.4.1). Genes: FO440_19255 (A0A556MFF6), FO440_19260 (A0A556MFM7)
  a 2'-deoxyribonucleoside 5'-diphosphate + [thioredoxin]-disulfide + H2O = a ribonucleoside 5'-diphosphate + [thioredoxin]-dithiol [RHEA:23252]
